Isopentenyl diphosphate biosynthesis via mevalonate pathway in Methanococcoides vulcani

Class: Isoprenoid biosynthesis. Proteins placed by automatic annotation (unreviewed entries).

Sub-pathway: isopentenyl diphosphate from (R)-mevalonate
Step 1 of 3: mevalonate kinase (EC 2.7.1.36). Genes: mvk (SAMN04488587_2072, A0A1I0BDT7)
  (R)-mevalonate + ATP = (R)-5-phosphomevalonate + ADP + H(+) [RHEA:17065]
